One subsystem of 10089 (GEMsforTrophicLevels), a genome-scale metabolic model of Mus caroli: 18 reactions.

1. HMR_9725
   NADP+ [cytosol] + NADPH [nucleus] ⇌ NADP+ [nucleus] + NADPH [cytosol]

2. vitaminA
   11-cis-retinol [cytosol] + 18-hydroxy-all-trans-retinoate [cytosol] + 18-hydroxy-all-trans-retinoate [endoplasmic reticulum] + 4-hydroxyvitamin A1 [cytosol] + 4-hydroxyvitamin A1 [endoplasmic reticulum] + 4-OH-13-cis-retinal [cytosol] + 4-OH-13-cis-retinal [endoplasmic reticulum] + 4-OH-retinal [cytosol] + 4-OH-retinal [endoplasmic reticulum] + 4-oxo-13-cis-retinoate [endoplasmic reticulum] + 4-oxo-9-cis-retinal [cytosol] + 4-oxo-9-cis-retinal [endoplasmic reticulum] + 4-oxo-9-cis-retinoyl-beta-glucuronide [cytosol] + 4-oxo-9-cis-retinoyl-beta-glucuronide [endoplasmic reticulum] + 4-oxo-all-trans-retinoate [cytosol] + 4-oxo-all-trans-retinoate [endoplasmic reticulum] + 4-oxoretinol [cytosol] + 5,8-epoxy-13-cis-retinoate [cytosol] + 9-cis-retinol [cytosol] + N-retinylidene-N-retinylethanolamine [cytosol] → vitamin A derivatives [cytosol]

3. cofactors_vitamins
   [protein]-N6-(lipoyl)lysine [cytosol] + biotin [cytosol] + CoA [cytosol] + cobamide-coenzyme [mitochondria] + cytochrome-C [mitochondria] + FADH2 [cytosol] + L-carnitine [cytosol] + NADH [cytosol] + NADPH [cytosol] + riboflavin [cytosol] + tetrahydrobiopterin [cytosol] + THF [cytosol] + ubiquinol [mitochondria] + 0.1 vitamin A derivatives [cytosol] + 0.1 vitamin D derivatives [cytosol] + 0.1 vitamin E derivatives [cytosol] → cofactors and vitamins [cytosol]

4. biomass_components
   alanine [cytosol] + arginine [cytosol] + asparagine [cytosol] + aspartate [cytosol] + cholesterol [cytosol] + cholesterol-ester pool [endoplasmic reticulum] + CL pool [cytosol] + cysteine [cytosol] + DNA [nucleus] + DNA-5-methylcytosine [nucleus] + glutamate [cytosol] + glutamine [cytosol] + glycine [cytosol] + histidine [cytosol] + isoleucine [cytosol] + leucine [cytosol] + lipid droplet [cytosol] + lysine [cytosol] + methionine [cytosol] + phenylalanine [cytosol] + phosphatidate-LD-TAG pool [cytosol] + PI pool [cytosol] + proline [cytosol] + RNA [cytosol] + serine [cytosol] + SM pool [cytosol] + threonine [cytosol] + tryptophan [cytosol] + tyrosine [cytosol] + valine [cytosol] + glycogen [cytosol] + cofactors and vitamins [cytosol] → biomass [cytosol] Closed in the default model.

5. HMR Biomass Renal Cancer Reaction, EC 2.5.1.18
   0.0031466 1,2-diacylglycerol-LD-TAG pool [cytosol] + 0.0012642 2-lysolecithin pool [cytosol] + 0.11871 alanine [cytosol] + 0.0009274 arginine [cytosol] + 0.012056 asparagine [cytosol] + 0.69277 aspartate [cytosol] + 0.0082708 cholesterol [cytosol] + 0.0065713 cholesterol-ester pool [endoplasmic reticulum] + 0.00057356 CL pool [cytosol] + 0.0012056 cysteine [cytosol] + 0.007581 DNA [nucleus] + 0.16786 glutamate [cytosol] + 0.19104 glutamine [cytosol] + 0.13911 glycine [cytosol] + 0.028749 histidine [cytosol] + 0.0037096 isoleucine [cytosol] + 0.011129 leucine [cytosol] + 0.009274 lysine [cytosol] + 0.0018548 methionine [cytosol] + 0.017171 PC-LD pool [cytosol] + 0.020051 PE-LD pool [cytosol] + 0.0037096 phenylalanine [cytosol] + 0.016414 phosphatidate-LD-TAG pool [cytosol] + 0.0030972 PI pool [cytosol] + 0.017992 proline [cytosol] + 0.005891 PS-LD pool [cytosol] + 0.0308145 RNA [cytosol] + 0.037096 serine [cytosol] + 0.0024143 SM pool [cytosol] + 0.027482 TAG-LD pool [cytosol] + 0.020403 threonine [cytosol] + 0.0009274 tryptophan [cytosol] + 0.0055644 tyrosine [cytosol] + 0.012056 valine [cytosol] + 0.26551 glycogen [cytosol] + 0.001 cofactors and vitamins [cytosol] + 0.0038601 1-acylglycerol-3P pool [cytosol] → biomass [cytosol] Closed in the default model.

6. vitaminD
   24-oxo-1alpha,23,25-trihydroxyvitamin D3 [cytosol] + 24-oxo-1alpha,23,25-trihydroxyvitamin D3 [mitochondria] + 25-hydroxyvitamin D3-26,23-lactone [cytosol] + 25-hydroxyvitamin D3-26,23-lactone [mitochondria] → vitamin D derivatives [cytosol]

7. vitaminE
   3-carboxy-alpha-chromanol + gamma-CEHC-glucuronide → vitamin E derivatives  (cytosol)

8. xenobiotics
   (1aalpha,2beta,3alpha,11calpha)-1a,2,3,11c-tetrahydro-6,11-dimethylbenzo[6,7]phenanthro[3,4-b]oxirene-2,3-diol [cytosol] + (1R)-hydroxy-(2R)-glutathionyl-1,2-dihydronaphthalene [cytosol] + (1S)-hydroxy-(2S)-glutathionyl-1,2-dihydronaphthalene [cytosol] + 1,2-dihydroxy-3,4-epoxy-1,2,3,4-tetrahydronaphthalene [cytosol] + 1,2-naphthoquinone [cytosol] + 1,4-naphthoquinone [cytosol] + 1-naphthylamine [cytosol] + 1-nitro-5,6-dihydroxy-dihydronaphthalene [cytosol] + 1-nitro-5-glutathionyl-6-hydroxy-5,6-dihydronaphthalene [cytosol] + 1-nitro-5-hydroxy-6-glutathionyl-5,6-dihydronaphthalene [cytosol] + 1-nitro-7-glutathionyl-8-hydroxy-7,8-dihydronaphthalene [cytosol] + 1-nitro-7-hydroxy-8-glutathionyl-7,8-dihydronaphthalene [cytosol] + 2,2-dichloro-1,1-ethanediol [cytosol] + 2,3-dihydro-2-S-glutathionyl-3-hydroxy bromobenzene [cytosol] + 2-bromophenol [cytosol] + 3,4-dihydro-3-hydroxy-4-S-glutathionyl bromobenzene [cytosol] + 3-succinoylpyridine [cytosol] + 4-(methylnitrosamino)-1-(1-oxido-3-pyridinyl)-1-butanone [cytosol] + 4-(methylnitrosamino)-1-(3-pyridyl)-1-butanol glucuronide [cytosol] + 4-(methylnitrosamino)-1-(3-pyridyl-N-oxide)-1-butanol [cytosol] + 4,5-dihydro-4-hydroxy-5-S-glutathionyl-benzo[a]pyrene [cytosol] + 4-bromo-3,5-cyclohexadiene-1,2-dione [cytosol] + 6-[2,3-dihydroxy-1-(hydroxymethyl)propyl]-1,2-dihydro-7-hydroxy-9-methoxy-cyclopenta[c][1]benzopyran-3,4-dione [cytosol] + 7,8-dihydro-7-hydroxy-8-S-glutathionyl-benzo[a]pyrene [cytosol] + 7-hydroxymethyl-12-methylbenz[a]anthracene sulfate [cytosol] + 9-hydroxybenzo[a]pyrene-4,5-oxide [cytosol] + aflatoxin B1-endo-8,9-epoxide [cytosol] + aflatoxin B1-exo-8,9-epoxide-GSH [cytosol] + aflatoxin M1-8,9-epoxide [cytosol] + aflatoxin Q1 [cytosol] + benzo[a]pyrene-7,8-dihydrodiol-9,10-oxide [cytosol] + dichloroacetate [cytosol] + gamma-hydroxy-3-pyridinebutanoate [cytosol] + 2 hydrobromic acid [cytosol] + hydrochloride [cytosol] + nitrogen [cytosol] + NNAL-N-glucuronide [cytosol] + N-nitrosomethanamine [cytosol] + S-(1,2-dichlorovinyl)glutathione [cytosol] + S-(2,2-dichloro-1-hydroxy)ethyl glutathione [cytosol] + S-(2-hydroxyethyl)glutathione [cytosol] + trans-5,6-dihydro-5,6-dihydroxy-7,12-dimethylbenz[a]anthracene [cytosol] + trichloroethanol glucuronide [cytosol] → xenobiotics [extracellular]

9. arachidonates
   (11R)-HPETE [cytosol] + (13E)-11alpha-hydroxy-9,15-dioxoprost-13-enoate [cytosol] + (13E)-tetranor-16-carboxy-LTE4 [peroxisome] + (18R)-hydroxy-(5Z,8Z,11Z,14Z,16E)-eicosapentaenoic acid [cytosol] + 10,11-dihydro-12R-hydroxy-LTC4 [cytosol] + 10,11-dihydro-12R-hydroxy-LTC4 [mitochondria] + 10,11-dihydro-12R-hydroxy-LTC4 [peroxisome] + 10-HETE [cytosol] + 10-HETE [endoplasmic reticulum] + 10-hydroxy-octadec-(12Z)-enoate-9-beta-D-glucuronide [cytosol] + 10-hydroxy-octadec-(12Z)-enoate-9-beta-D-glucuronide [endoplasmic reticulum] + 11,12,15-THETA [cytosol] + 11,12-DHET [cytosol] + 11,12-dihydroxy-(5E,7E,9E,14Z)-eicosatetraenoate [cytosol] + 11,14,15-THETA [cytosol] + 11,15-cyclo-8,12,14-trihydroxy-(5Z,9E)-eicosadienoic acid [cytosol] + 11beta-hydroxyandrost-4-ene-3,17-dione [cytosol] + 11beta-hydroxyandrost-4-ene-3,17-dione [mitochondria] + 11beta-hydroxyandrost-4-ene-3,17-dione [endoplasmic reticulum] + 11-dehydro-thromboxane B2 [cytosol] + 11-HETE [cytosol] + 11-HpODE [cytosol] + 11-trans-LTE4 [cytosol] + 12(R)-HPETE [cytosol] + 12(S)-HHT [cytosol] + 12,20-diHETE [cytosol] + 12,20-diHETE [endoplasmic reticulum] + 12,20-dioxo-LTB4 [cytosol] + 12-epi-LTB4 [cytosol] + 12-hetre [cytosol] + 12-hydroperoxyeicosatetraenoate-glyceryl-ester [cytosol] + 12-hydroxy-13-O-D-glucuronoside-octadec-(9Z)-enoate [cytosol] + 12-hydroxy-13-O-D-glucuronoside-octadec-(9Z)-enoate [endoplasmic reticulum] + 12-hydroxy-arachidonate [endoplasmic reticulum] + 12-O-D-glucuronoside-13-hydroxyoctadec-(9Z)-enoate [cytosol] + 12-O-D-glucuronoside-13-hydroxyoctadec-(9Z)-enoate [endoplasmic reticulum] + 12-oxo-10,11-dihydro-20-COOH-LTB4 [cytosol] + 12-oxo-10,11-dihydro-20-COOH-LTB4 [endoplasmic reticulum] + 12-oxo-c-LTB3 [endoplasmic reticulum] + 12-oxoETE [cytosol] + 13(S)-HODE [cytosol] + 13,14-dihydro-15-keto-PGD2 [cytosol] + 13,14-dihydro-lipoxin A4 [cytosol] + 13-cis-retinoyl-beta-D-glucuronide [endoplasmic reticulum] + 13-HETE [cytosol] + 14,15-DHET [cytosol] + 14,15-EET [endoplasmic reticulum] + 15(S)-HEPE [cytosol] + 15(S)-HETrE [cytosol] + 15-deoxy-delta-12,14-PGD2 [cytosol] + 15-deoxy-delta-12,14-PGJ2 [cytosol] + 15-deoxy-PGD2 [cytosol] + 15-epi-lipoxin A4 [cytosol] + 15-epi-lipoxin A4 [peroxisome] + 15-epi-lipoxin A4 [endoplasmic reticulum] + 15-epi-lipoxin A5 [cytosol] + 15-epi-lipoxin A5 [peroxisome] + 15-epi-lipoxin A5 [endoplasmic reticulum] + 15-epi-lipoxin B4 [cytosol] + 15-epi-lipoxin B4 [peroxisome] + 15-epi-lipoxin B4 [endoplasmic reticulum] + 15-epi-lipoxin B5 [cytosol] + 15-epi-lipoxin B5 [peroxisome] + 15-epi-lipoxin B5 [endoplasmic reticulum] + 15-keto-prostaglandin F2alpha [cytosol] + 15-oxo-prostaglandin E2-glyceryl ester [cytosol] + 16(R)-HETE [cytosol] + 16,18-oxo-18-CoA-dinor-LTE4 [peroxisome] + 17-HETE [cytosol] + 18-COOH-LTB4 [mitochondria] + 18-COOH-LTE4 [peroxisome] + 18-HETE [cytosol] + 18-hydroxy-arachidonate [endoplasmic reticulum] + 19(S)-HETE [cytosol] + 20-hydroxy-5S-HETE [cytosol] + 20-hydroxy-LTB5 [cytosol] + 20-hydroxy-LTB5 [endoplasmic reticulum] + 20-OH-hepoxilin A3 [cytosol] + 20-OH-hepoxilin A3 [endoplasmic reticulum] + 20-trihydroxy-LTB4 [cytosol] + 3(S),10(R)-OH-octadeca-6-trans-4,12-cis-trienoate [mitochondria] + 3(S),10(R)-OH-octadeca-6-trans-4,12-cis-trienoate [peroxisome] + 5(S),6(S)-epoxy-15(R)-HEPE [nucleus] + 5(S)-HEPE [peroxisome] + 5(S)-HpEPE [nucleus] + 5,12,18R-TriHEPE [cytosol] + 5,12,20-TriHETE [cytosol] + 5,12-dihydroxy-(6E)-LTB5 [cytosol] + 5,15-DiHETE [cytosol] + 5,6-DHET [cytosol] + 5,6-EET [endoplasmic reticulum] + 5,6-epoxy-(8Z)-tetradecenoic acid [cytosol] + 5-oxo-12(R)-hydroxy-eicosa-(8E,10E,14Z)-trienoyl-CoA [cytosol] + 5-oxo-12(R)-hydroxy-eicosa-(8E,10E,14Z)-trienoyl-CoA [endoplasmic reticulum] + 5-oxo-12(S)-hydroxy-eicosa-(8E,10E,14Z)-trienoyl-CoA [cytosol] + 5-oxo-12(S)-hydroxy-eicosa-(8E,10E,14Z)-trienoyl-CoA [endoplasmic reticulum] + 6,7-dihydro-12-epi-LTB4 [cytosol] + 6,7-dihydro-12-epi-LTB4 [mitochondria] + 6,7-dihydro-12-epi-LTB4 [peroxisome] + 6,7-dihydro-LTB4 [cytosol] + 6,7-dihydro-LTB4 [mitochondria] + 6,7-dihydro-LTB4 [peroxisome] + 6,7-dihydro-LTB4 [endoplasmic reticulum] + 6-oxo-prostaglandin E1 [cytosol] + 6-oxo-prostaglandin F1alpha [endoplasmic reticulum] + 6-trans-12-epi-LTB4 [cytosol] + 6-trans-12-epi-LTB4 [mitochondria] + 6-trans-12-epi-LTB4 [peroxisome] + 6-trans-LTB4 [cytosol] + 6-trans-LTB4 [mitochondria] + 6-trans-LTB4 [peroxisome] + 7-HETE [cytosol] + 8(S)-HETE [cytosol] + 8,9-DHET [cytosol] + 8,9-EET [endoplasmic reticulum] + 8,9-epoxy-(5Z)-tetradecenoic acid [cytosol] + 8-HETE [cytosol] + 9-HETE [cytosol] + hepoxilin A3-c [cytosol] + hepoxilin A3-c [peroxisome] + leukotriene D5 [cytosol] + lipoxin A4 [nucleus] + lipoxin A4 [peroxisome] + lipoxin A4 [endoplasmic reticulum] + lipoxin B4 [peroxisome] + lipoxin B4 [endoplasmic reticulum] + malonic-dialdehyde [cytosol] + N-acetyl-LTE4 [cytosol] + N-acetyl-LTE4 [nucleus] + omega-carboxy-trinor-LTB4 [mitochondria] + omega-carboxy-trinor-LTB4 [peroxisome] + prostaglandin E2 [endoplasmic reticulum] + prostaglandin E3 [nucleus] + prostaglandin H1 [endoplasmic reticulum] + prostaglandin J2 [endoplasmic reticulum] + prostaglandin-PGB2-glyceryl ester [cytosol] + prostaglandin-PGE2-1-glyceryl ester [cytosol] + prostaglandin-PGE2-3-glyceryl ester [cytosol] + S-(11-hydroxy-9-deoxy-delta12-PGD2)-glutathione [cytosol] + S-(11-OH-9-deoxy-delta9,12-PGD2)-glutathione [cytosol] + S-(PGA1)-glutathione [cytosol] + S-(PGA2)-glutathione [cytosol] + S-(PGJ2)-glutathione [cytosol] + trioxilin A3 [cytosol] + trioxilin A3 [peroxisome] + trioxilin A3 [endoplasmic reticulum] + trioxilin B3 [cytosol] → arachidonate derivatives [extracellular]

10. steroids
   16alpha-hydroxyestrone [cytosol] + 16alpha-hydroxyestrone [endoplasmic reticulum] + 19-hydroxytestosterone [endoplasmic reticulum] + 21-hydroxyallopregnanolone [cytosol] + 27alpha-hydroxy-7-dehydrocholesterol [cytosol] + 2-hydroxy-17beta-estradiol-1-S-glutathione [cytosol] + 2-hydroxy-17beta-estradiol-1-S-glutathione [mitochondria] + 2-hydroxy-17beta-estradiol-1-S-glutathione [peroxisome] + 2-hydroxy-17beta-estradiol-1-S-glutathione [endoplasmic reticulum] + 2-hydroxy-17beta-estradiol-4-S-glutathione [cytosol] + 2-hydroxy-17beta-estradiol-4-S-glutathione [mitochondria] + 2-hydroxy-17beta-estradiol-4-S-glutathione [peroxisome] + 2-hydroxy-17beta-estradiol-4-S-glutathione [endoplasmic reticulum] + 2-hydroxy-3-methoxy-17beta-estradiol [cytosol] + 2-hydroxy-3-methoxyestrone [cytosol] + 2-hydroxyestradiol-17beta [lysosome] + 2-hydroxyestradiol-17beta [endoplasmic reticulum] + 2-hydroxyestrone-1-S-glutathione [cytosol] + 2-hydroxyestrone-1-S-glutathione [mitochondria] + 2-hydroxyestrone-1-S-glutathione [peroxisome] + 2-hydroxyestrone-1-S-glutathione [endoplasmic reticulum] + 2-hydroxyestrone-4-S-glutathione [cytosol] + 2-hydroxyestrone-4-S-glutathione [mitochondria] + 2-hydroxyestrone-4-S-glutathione [peroxisome] + 2-hydroxyestrone-4-S-glutathione [endoplasmic reticulum] + 2-methoxyestradiol-17beta [cytosol] + 2-methoxyestrone [cytosol] + 2-methoxyestrone [endoplasmic reticulum] + 3alpha,7alpha,12alpha,25-tetrahydroxy-5beta-cholestane-24-one [endoplasmic reticulum] + 3alpha-hydroxy-5alpha-pregnan-20-one [cytosol] + 3-monoiodo-L-thyronine [endoplasmic reticulum] + 3-O-methyldopa [cytosol] + 4-(2-amino-3-hydroxyphenyl)-4-oxobutanoic acid-O-glucoside [cytosol] + 4-(methylnitrosamino)-1-(1-oxido-3-pyridinyl)-1-butanone [cytosol] + 4,6,7-trihydroxy-1,2,3,4-tetrahydroisoquinoline [cytosol] + 4,6-dihydroxyquinoline [cytosol] + 4,8-dihydroxyquinoline [cytosol] + 4-hydroxy-17beta-estradiol-2-S-glutathione [cytosol] + 4-hydroxy-17beta-estradiol-2-S-glutathione [mitochondria] + 4-hydroxy-17beta-estradiol-2-S-glutathione [peroxisome] + 4-hydroxy-17beta-estradiol-2-S-glutathione [endoplasmic reticulum] + 4-hydroxy-2-nonenal [cytosol] + 4-hydroxyestrone-2-S-glutathione [cytosol] + 4-hydroxyestrone-2-S-glutathione [mitochondria] + 4-hydroxyestrone-2-S-glutathione [peroxisome] + 4-hydroxyestrone-2-S-glutathione [endoplasmic reticulum] + 4-methoxy-17beta-estradiol [cytosol] + 4-methoxyestrone [cytosol] + estrone-2,3-semiquinone [endoplasmic reticulum] + estrone-3,4-semiquinone [endoplasmic reticulum] + methaneselenol [cytosol] → steroids [extracellular]

11. Generic Human Biomass Reaction
   0.505626 alanine [cytosol] + 0.35926 arginine [cytosol] + 0.279425 asparagine [cytosol] + 0.352607 aspartate [cytosol] + 20.7045 ATP [cytosol] + 0.020401 cholesterol [cytosol] + 0.011658 CL pool [cytosol] + 0.039036 CTP [cytosol] + 0.046571 cysteine [cytosol] + 0.013183 dATP [nucleus] + 0.009442 dCTP [nucleus] + 0.009898 dGTP [nucleus] + 0.013091 dTTP [nucleus] + 0.275194 glucose-6-phosphate [cytosol] + 0.385872 glutamate [cytosol] + 0.325996 glutamine [cytosol] + 0.538891 glycine [cytosol] + 0.036117 GTP [cytosol] + 20.6508 H2O [cytosol] + 0.126406 histidine [cytosol] + 0.286078 isoleucine [cytosol] + 0.545544 leucine [cytosol] + 0.592114 lysine [cytosol] + 0.153018 methionine [cytosol] + 0.154463 PC-LD pool [cytosol] + 0.055374 PE-LD pool [cytosol] + 0.259466 phenylalanine [cytosol] + 0.023315 PI pool [cytosol] + 0.412484 proline [cytosol] + 0.005829 PS-LD pool [cytosol] + 0.392525 serine [cytosol] + 0.017486 SM pool [cytosol] + 0.31269 threonine [cytosol] + 0.013306 tryptophan [cytosol] + 0.159671 tyrosine [cytosol] + 0.053446 UTP [cytosol] + 0.352607 valine [cytosol] + 0.002914 PG-CL pool [cytosol] → 20.6508 ADP [cytosol] + 20.6508 H+ [cytosol] + 20.6508 Pi [cytosol] + biomass [cytosol] Closed in the default model.

12. Biomass maintenance reaction without replication precursors
   0.50563 alanine + 0.35926 arginine + 0.27942 asparagine + 0.35261 aspartate + 20.7045 ATP + 0.020401 cholesterol + 0.011658 CL pool + 0.039036 CTP + 0.046571 cysteine + 0.27519 glucose-6-phosphate + 0.38587 glutamate + 0.326 glutamine + 0.53889 glycine + 0.036117 GTP + 20.6508 H2O + 0.12641 histidine + 0.28608 isoleucine + 0.54554 leucine + 0.59211 lysine + 0.15302 methionine + 0.15446 PC-LD pool + 0.055374 PE-LD pool + 0.25947 phenylalanine + 0.023315 PI pool + 0.41248 proline + 0.005829 PS-LD pool + 0.39253 serine + 0.017486 SM pool + 0.31269 threonine + 0.013306 tryptophan + 0.15967 tyrosine + 0.053446 UTP + 0.35261 valine + 0.002914 PG-CL pool → 20.6508 ADP + 20.6508 H+ + 20.6508 Pi + biomass  (cytosol) Closed in the default model.

13. Biomass maintenance reaction without replication, transcription, and translation precursors
   20.7045 ATP + 0.020401 cholesterol + 0.011658 CL pool + 0.27519 glucose-6-phosphate + 20.6508 H2O + 0.15446 PC-LD pool + 0.055374 PE-LD pool + 0.023315 PI pool + 0.005829 PS-LD pool + 0.017486 SM pool + 0.002914 PG-CL pool → 20.6508 ADP + 20.6508 H+ + 20.6508 Pi + biomass  (cytosol) Closed in the default model.

14. Protein pool for biomass reaction
   0.0721 glycyl-tRNA(gly) + 0.0801 L-alanyl-tRNA(ala) + 0.0512 L-arginyl-tRNA(arg) + 0.0375 L-asparaginyl-tRNA(asn) + 0.0556 L-aspartyl-tRNA(asp) + 0.0183 L-cysteinyl-tRNA(cys) + 0.0428 L-glutaminyl-tRNA(gln) + 0.0783 L-glutamyl-tRNA(glu) + 0.0228 L-histidyl-tRNA(his) + 0.0442 L-isoleucyl-tRNA(ile) + 0.0911 L-leucyl-tRNA(leu) + 0.0719 L-lysyl-tRNA(lys) + 0.0222 L-methionyl-tRNA(met) + 0.0368 L-phenylalanyl-tRNA(phe) + 0.051 L-prolyl-tRNA(pro) + 0.0661 L-seryl-tRNA(ser) + 0.0535 L-threonyl-tRNA(thr) + 0.0098 L-tryptophanyl-tRNA(trp) + 0.0281 L-tyrosyl-tRNA(tyr) + 0.0667 L-valyl-tRNA(val) → 0.0801 tRNA(ala) + 0.0512 tRNA(arg) + 0.0375 tRNA(asn) + 0.0556 tRNA(asp) + 0.0183 tRNA(cys) + 0.0428 tRNA(gln) + 0.0783 tRNA(glu) + 0.0721 tRNA(gly) + 0.0228 tRNA(his) + 0.0442 tRNA(ile) + 0.0911 tRNA(leu) + 0.0719 tRNA(lys) + 0.0222 tRNA(met) + 0.0368 tRNA(phe) + 0.051 tRNA(pro) + 0.0661 tRNA(ser) + 0.0535 tRNA(thr) + 0.0098 tRNA(trp) + 0.0281 tRNA(tyr) + 0.0667 tRNA(val) + protein pool biomass  (cytosol)

15. Generic human cell biomass reaction
   45 ATP [cytosol] + 0.0267 DNA [nucleus] + 45 H2O [cytosol] + 0.1124 RNA [cytosol] + 0.4062 glycogen [cytosol] + 0.0012 cofactor pool biomass [cytosol] + 5.3375 protein pool biomass [cytosol] + 0.2212 lipid pool biomass [cytosol] + 0.4835 metabolite pool biomass [cytosol] → 45 H+ [cytosol] + 45 Pi [cytosol] + biomass [cytosol]

16. Lipid pool for biomass reaction
   0.1155 cholesterol + 0.0115 cholesterol-ester pool + 0.0205 CL pool + 0.5029 PC-LD pool + 0.1905 PE-LD pool + 0.0692 PI pool + 0.019 PS-LD pool + 0.0613 SM pool + 0.0096 PG-CL pool → lipid pool biomass  (cytosol)

17. Small metabolite pool for biomass reaction
   0.0043 (S)-dihydroorotate + 0.0014 2,3-bisphospho-D-glycerate + 0.0022 3-phospho-D-glycerate + 0.0025 3-phosphoserine + 0.0002 acetyl-CoA + 0.0033 ADP + 0.0046 AKG + 0.0404 alanine + 0.0002 AMP + 0.0015 arginine + 0.0012 asparagine + 0.0865 aspartate + 0.0271 ATP + 0.0034 citrate + 0.0234 CoA + 0.0052 CTP + 0.0005 cysteine + 0.0001 dAMP + 0.0002 dCMP + 0.0094 DHAP + 0.0088 fructose-1,6-bisphosphate + 0.0006 fructose-6-phosphate + 0.0028 fumarate + 0.0008 GAP + 0.0002 GDP + 0.0039 glucose-6-phosphate + 0.3694 glutamate + 0.0998 glutamine + 0.0215 glycine + 0.0001 GMP + 0.0179 GSH + 0.0001 GSSG + 0.0039 GTP + 0.0024 histidine + 0.0002 isocitrate + 0.0102 isoleucine + 0.0102 leucine + 0.0029 lysine + 0.0081 malate + 0.0037 methionine + 0.0029 NAD+ + 0.0004 NADH + 0.0002 NADP+ + 0.0004 NADPH + 0.0049 phenylalanine + 0.0102 phenylpyruvate + 0.0071 proline + 0.034 pyruvate + 0.0002 ribose-5-phosphate + 0.0282 serine + 0.0388 threonine + 0.001 tryptophan + 0.0054 tyrosine + 0.0008 UDP + 0.0088 UDP-glucose + 0.0006 UDP-glucuronate + 0.052 UDP-N-acetylglucosamine + 0.0102 UTP + 0.0088 valine → metabolite pool biomass  (cytosol)

18. Cofactors and vitamins pool for biomass reaction
   0.0345 11-cis-retinol [cytosol] + 0.0172 18-hydroxy-all-trans-retinoate [cytosol] + 0.0172 18-hydroxy-all-trans-retinoate [endoplasmic reticulum] + 0.0172 24-oxo-1alpha,23,25-trihydroxyvitamin D3 [cytosol] + 0.0172 24-oxo-1alpha,23,25-trihydroxyvitamin D3 [mitochondria] + 0.0172 25-hydroxyvitamin D3-26,23-lactone [cytosol] + 0.0172 25-hydroxyvitamin D3-26,23-lactone [mitochondria] + 0.0345 3-carboxy-alpha-chromanol [cytosol] + 0.0172 4-hydroxyvitamin A1 [cytosol] + 0.0172 4-hydroxyvitamin A1 [endoplasmic reticulum] + 0.0172 4-OH-13-cis-retinal [cytosol] + 0.0172 4-OH-13-cis-retinal [endoplasmic reticulum] + 0.0172 4-OH-retinal [cytosol] + 0.0172 4-OH-retinal [endoplasmic reticulum] + 0.0345 4-oxo-13-cis-retinoate [endoplasmic reticulum] + 0.0172 4-oxo-9-cis-retinal [cytosol] + 0.0172 4-oxo-9-cis-retinal [endoplasmic reticulum] + 0.0172 4-oxo-9-cis-retinoyl-beta-glucuronide [cytosol] + 0.0172 4-oxo-9-cis-retinoyl-beta-glucuronide [endoplasmic reticulum] + 0.0172 4-oxo-all-trans-retinoate [cytosol] + 0.0172 4-oxo-all-trans-retinoate [endoplasmic reticulum] + 0.0345 4-oxoretinol [cytosol] + 0.0345 5,8-epoxy-13-cis-retinoate [cytosol] + 0.0345 9-cis-retinol [cytosol] + 0.0345 biotin [cytosol] + 0.0345 cobamide-coenzyme [mitochondria] + 0.0345 FADH2 [cytosol] + 0.0345 gamma-CEHC-glucuronide [cytosol] + 0.0345 heme [mitochondria] + 0.0345 L-carnitine [cytosol] + 0.0345 lipoic acid [cytosol] + 0.0345 N-retinylidene-N-retinylethanolamine [cytosol] + 0.0345 pyridoxal-phosphate [cytosol] + 0.0345 riboflavin [cytosol] + 0.0345 tetrahydrobiopterin [cytosol] + 0.0345 THF [cytosol] + 0.0345 thiamin-PP [cytosol] + 0.0345 ubiquinol [mitochondria] → cofactor pool biomass [cytosol]

Subsystem: Artificial reactions